One subsystem of EMBL GEMs Nocardia harenae NBRC 108248, a genome-scale metabolic model of Nocardia harenae NBRC 108248: 110 reactions and 57 genes.
The model file names no subsystems; reactions are grouped by the subsystem or pathway that their identifiers have in BiGG, VMH, KEGG or MetaCyc, so a group may be only a fragment of its pathway.

1. 2-Acyl-sn-glycero-3-phosphatidate (n-C12:0) transporter via facilitated diffusion (periplasm)
   2-dodecanoyl-sn-glycerol 3-phosphate [periplasm] → 2-dodecanoyl-sn-glycerol 3-phosphate [cytosol]

2. 2-Acyl-sn-glycero-3-phosphatidate (n-C14:0) transporter via facilitated diffusion (periplasm)
   2-tetradecanoyl-sn-glycerol 3-phosphate [periplasm] → 2-tetradecanoyl-sn-glycerol 3-phosphate [cytosol]

3. 2-Acyl-sn-glycero-3-phosphatidate (n-C14:1) transporter via facilitated diffusion (periplasm)
   2-tetradec-7-enoyl-sn-glycerol 3-phosphate [periplasm] → 2-tetradec-7-enoyl-sn-glycerol 3-phosphate [cytosol]

4. 2-Acyl-sn-glycero-3-phosphatidate (n-C16:1) transporter via facilitated diffusion (periplasm)
   2-hexadec-9-enoyl-sn-glycerol 3-phosphate [periplasm] → 2-hexadec-9-enoyl-sn-glycerol 3-phosphate [cytosol]

5. 2-Acyl-sn-glycero-3-phosphatidate (n-C18:1) transporter via facilitated diffusion (periplasm)
   2-octadec-11-enoyl-sn-glycerol 3-phosphate [periplasm] → 2-octadec-11-enoyl-sn-glycerol 3-phosphate [cytosol]

6. 2-Acyl-sn-glycero-3-phosphoethanolamine (n-C12:0) transporter via facilitated diffusion (periplasm)
   2-Acyl-sn-glycero-3-phosphoethanolamine (n-C12:0) [periplasm] → 2-Acyl-sn-glycero-3-phosphoethanolamine (n-C12:0) [cytosol]

7. 2-Acyl-sn-glycero-3-phosphoethanolamine (n-C14:0) transporter via facilitated diffusion (periplasm)
   2-Acyl-sn-glycero-3-phosphoethanolamine (n-C14:0) [periplasm] → 2-Acyl-sn-glycero-3-phosphoethanolamine (n-C14:0) [cytosol]

8. 2-Acyl-sn-glycero-3-phosphoethanolamine (n-C14:1) transporter via facilitated diffusion (periplasm)
   2-Acyl-sn-glycero-3-phosphoethanolamine (n-C14:1) [periplasm] → 2-Acyl-sn-glycero-3-phosphoethanolamine (n-C14:1) [cytosol]

9. 2-Acyl-sn-glycero-3-phosphoethanolamine (n-C16:0) transporter via facilitated diffusion (periplasm)
   2-Acyl-sn-glycero-3-phosphoethanolamine (n-C16:0) [periplasm] → 2-Acyl-sn-glycero-3-phosphoethanolamine (n-C16:0) [cytosol]

10. 2-Acyl-sn-glycero-3-phosphoethanolamine (n-C16:1) transporter via facilitated diffusion (periplasm)
   2-Acyl-sn-glycero-3-phosphoethanolamine (n-C16:1) [periplasm] → 2-Acyl-sn-glycero-3-phosphoethanolamine (n-C16:1) [cytosol]

11. 2-Acyl-sn-glycero-3-phosphoethanolamine (n-C18:0) transporter via facilitated diffusion (periplasm)
   2-Acyl-sn-glycero-3-phosphoethanolamine (n-C18:0) [periplasm] → 2-Acyl-sn-glycero-3-phosphoethanolamine (n-C18:0) [cytosol]

12. 2-Acyl-sn-glycero-3-phosphoethanolamine (n-C18:1) transporter via facilitated diffusion (periplasm)
   2-Acyl-sn-glycero-3-phosphoethanolamine (n-C18:1) [periplasm] → 2-Acyl-sn-glycero-3-phosphoethanolamine (n-C18:1) [cytosol]

13. 2-Acyl-sn-glycero-3-phosphoglycerol (n-C12:0) transporter via facilitated diffusion (periplasm)
   2-Acyl-sn-glycero-3-phosphoglycerol (n-C12:0) [periplasm] → 2-Acyl-sn-glycero-3-phosphoglycerol (n-C12:0) [cytosol]

14. 2-Acyl-sn-glycero-3-phosphoglycerol (n-C14:0) transporter via facilitated diffusion (periplasm)
   2-Acyl-sn-glycero-3-phosphoglycerol (n-C14:0) [periplasm] → 2-Acyl-sn-glycero-3-phosphoglycerol (n-C14:0) [cytosol]

15. 2-Acyl-sn-glycero-3-phosphoglycerol (n-C14:1) transporter via facilitated diffusion (periplasm)
   2-Acyl-sn-glycero-3-phosphoglycerol (n-C14:1) [periplasm] → 2-Acyl-sn-glycero-3-phosphoglycerol (n-C14:1) [cytosol]

16. 2-Acyl-sn-glycero-3-phosphoglycerol (n-C16:0) transporter via facilitated diffusion (periplasm)
   2-Acyl-sn-glycero-3-phosphoglycerol (n-C16:0) [periplasm] → 2-Acyl-sn-glycero-3-phosphoglycerol (n-C16:0) [cytosol]

17. 2-Acyl-sn-glycero-3-phosphoglycerol (n-C16:1) transporter via facilitated diffusion (periplasm)
   2-Acyl-sn-glycero-3-phosphoglycerol (n-C16:1) [periplasm] → 2-Acyl-sn-glycero-3-phosphoglycerol (n-C16:1) [cytosol]

18. 2-Acyl-sn-glycero-3-phosphoglycerol (n-C18:0) transporter via facilitated diffusion (periplasm)
   2-Acyl-sn-glycero-3-phosphoglycerol (n-C18:0) [periplasm] → 2-Acyl-sn-glycero-3-phosphoglycerol (n-C18:0) [cytosol]

19. 2-Acyl-sn-glycero-3-phosphoglycerol (n-C18:1) transporter via facilitated diffusion (periplasm)
   2-Acyl-sn-glycero-3-phosphoglycerol (n-C18:1) [periplasm] → 2-Acyl-sn-glycero-3-phosphoglycerol (n-C18:1) [cytosol]

20. H+/Isovalerate symport (periplasm)
   H+ [periplasm] + 3-Methylbutanoic acid [periplasm] → H+ [cytosol] + 3-Methylbutanoic acid [cytosol]
   Genes: WP_067655303.1

21. Na+/Isovalerate symport (periplasm)
   Sodium [periplasm] + 3-Methylbutanoic acid [periplasm] → Sodium [cytosol] + 3-Methylbutanoic acid [cytosol]
   Genes: WP_067655303.1

22. 4-hydroxybenzoaldehyde transport in via proton symport  (periplasm)
   H+ [periplasm] + 4-Hydroxybenzaldehyde [periplasm] → H+ [cytosol] + 4-Hydroxybenzaldehyde [cytosol]

23. 4 hydroxyphenylacetate transport in via proton symport periplasm
   H+ [periplasm] + 4-Hydroxyphenylacetate [periplasm] → H+ [cytosol] + 4-Hydroxyphenylacetate [cytosol]
   Genes: WP_067653859.1

24. Acetate reversible transport via proton symport (periplasm)
   Acetate [periplasm] + H+ [periplasm] ⇌ Acetate [cytosol] + H+ [cytosol]
   Genes: WP_067655303.1

25. Na+/Acetate symport (periplasm)
   Acetate [periplasm] + Sodium [periplasm] ⇌ Acetate [cytosol] + Sodium [cytosol]
   Genes: WP_067655303.1

26. Arsenite transporter via sodium antiport (periplasm)
   Arsenite [cytosol] + Sodium [periplasm] → Sodium [cytosol] + Arsenite [periplasm]
   Genes: WP_067660110.1

27. Arsenite efflux via ATP hydrolysis (periplasm), EC 3.6.3.16
   Arsenite [cytosol] + ATP [cytosol] + H2O [cytosol] → ADP [cytosol] + H+ [cytosol] + Phosphate [cytosol] + Arsenite [periplasm]
   Genes: WP_067656967.1

28. Butanesulfonate transport via ABC system (periplasm)
   ATP [cytosol] + H2O [cytosol] + Butanesulfonate [periplasm] → ADP [cytosol] + Butanesulfonate [cytosol] + H+ [cytosol] + Phosphate [cytosol]
   Genes: (WP_067649557.1 and WP_067649559.1 and WP_067651403.1) or (WP_067649557.1 and WP_067649559.1 and WP_067651984.1) or (WP_067649557.1 and WP_067649559.1 and WP_084505267.1) or (WP_067649559.1 and WP_084505644.1 and WP_084505645.1) or (WP_067649882.1 and WP_067651868.1 and WP_084505437.1) or (WP_084505643.1 and WP_084505644.1 and WP_084505645.1)

29. Butyrate transport via proton symport, reversible (periplasm)
   Butyrate (n-C4:0) [periplasm] + H+ [periplasm] ⇌ Butyrate (n-C4:0) [cytosol] + H+ [cytosol]
   Genes: WP_067655303.1

30. Butyrate transport via sodium symport (periplasm)
   Butyrate (n-C4:0) [periplasm] + Sodium [periplasm] → Butyrate (n-C4:0) [cytosol] + Sodium [cytosol]
   Genes: WP_067655303.1

31. Calcium transport via ABC system (periplasm), EC 3.6.3.8
   ATP [cytosol] + H2O [cytosol] + Calcium [periplasm] → ADP [cytosol] + Calcium [cytosol] + H+ [cytosol] + Phosphate [cytosol]
   Genes: WP_067655274.1

32. Choline transport via ABC system (periplasm)
   ATP [cytosol] + H2O [cytosol] + Choline [periplasm] → ADP [cytosol] + Choline [cytosol] + H+ [cytosol] + Phosphate [cytosol]
   Genes: WP_067652873.1 and WP_067658848.1 and WP_084505490.1

33. L-carnitine transport via ABC system (periplasm)
   ATP [cytosol] + H2O [cytosol] + L-Carnitine [periplasm] → ADP [cytosol] + L-Carnitine [cytosol] + H+ [cytosol] + Phosphate [cytosol]
   Genes: WP_067652873.1 and WP_067658848.1 and WP_084505490.1

34. L-carnitine outward transport (H+ antiport)
   L-Carnitine [periplasm] + H+ [periplasm] ⇌ L-Carnitine [cytosol] + H+ [cytosol]
   Genes: WP_084505812.1

35. D-carnitine outward transport (H+ antiport)
   D-Carnitine [periplasm] + H+ [periplasm] ⇌ D-Carnitine [cytosol] + H+ [cytosol]
   Genes: WP_084505812.1

36. Crotonobetaine transport via ABC system (periplasm)
   ATP [cytosol] + H2O [cytosol] + Crotonobetaine [periplasm] → ADP [cytosol] + Crotonobetaine [cytosol] + H+ [cytosol] + Phosphate [cytosol]

37. Cronobetaine outward transport (H+ antiport)
   Crotonobetaine [periplasm] + H+ [periplasm] ⇌ Crotonobetaine [cytosol] + H+ [cytosol]
   Genes: WP_084505812.1

38. L-cysteine export via facilitated transport
   L-Cysteine [cytosol] → L-Cysteine [periplasm]
   Genes: WP_067648226.1

39. D-alanine transport in via proton symport (periplasm)
   D-Alanine [periplasm] + H+ [periplasm] → D-Alanine [cytosol] + H+ [cytosol]

40. D-arabinose transport via proton antiport (periplasm)
   H+ [periplasm] + D Arabinose [cytosol] → H+ [cytosol] + D Arabinose [periplasm]
   Genes: WP_067647570.1 or WP_084505343.1

41. D-lactate transport via proton symport (periplasm)
   H+ [periplasm] + D-Lactate [periplasm] ⇌ H+ [cytosol] + D-Lactate [cytosol]
   Genes: WP_067660610.1

42. Ethanesulfonate transport via ABC system (periplasm)
   ATP [cytosol] + H2O [cytosol] + Ethanesulfonate [periplasm] → ADP [cytosol] + Ethanesulfonate [cytosol] + H+ [cytosol] + Phosphate [cytosol]
   Genes: (WP_067649557.1 and WP_067649559.1 and WP_067649879.1) or (WP_067649559.1 and WP_084505644.1 and WP_084505645.1) or (WP_067649882.1 and WP_067651868.1 and WP_084505437.1) or (WP_067649885.1 and WP_084505644.1 and WP_084505645.1) or (WP_084505643.1 and WP_084505644.1 and WP_084505645.1)

43. Iron (III) transport via ABC system (GTP) (periplasm)
   GTP [cytosol] + H2O [cytosol] + Fe3+ [periplasm] → Fe3+ [cytosol] + GDP [cytosol] + H+ [cytosol] + Phosphate [cytosol]
   Genes: WP_067654673.1

44. Enterochelin transport2 via ABC system periplasm
   ATP [cytosol] + Enterochelin [cytosol] + H2O [cytosol] → ADP [cytosol] + H+ [cytosol] + Phosphate [cytosol] + Enterochelin [periplasm]
   Genes: WP_084505474.1

45. Enterochelin transport (secretion)
   Enterochelin [cytosol] + H+ [periplasm] → H+ [cytosol] + Enterochelin [periplasm]
   Genes: WP_067647108.1 or WP_084505750.1

46. D-fructose transport via PEP:Pyr PTS (periplasm)
   Phosphoenolpyruvate [cytosol] + D-Fructose [periplasm] → D-Fructose 1-phosphate [cytosol] + Pyruvate [cytosol]

47. Pyruvate reversible transport via proton symport (periplasm)
   H+ [periplasm] + Pyruvate [periplasm] ⇌ H+ [cytosol] + Pyruvate [cytosol]
   Genes: WP_067655303.1

48. D-galactose transport in via proton symport (periplasm)
   D-Galactose [periplasm] + H+ [periplasm] → D-Galactose [cytosol] + H+ [cytosol]
   Genes: WP_067649294.1

49. D-gluconate transport via proton symport, reversible (periplasm)
   D-Gluconate [periplasm] + H+ [periplasm] ⇌ D-Gluconate [cytosol] + H+ [cytosol]

50. D-glucose transport in via proton symport (periplasm)
   D-Glucose [periplasm] + H+ [periplasm] → D-Glucose [cytosol] + H+ [cytosol]
   Genes: WP_067649294.1

51. D-glucuronate transport via proton symport, reversible (periplasm)
   D-Glucuronate [periplasm] + H+ [periplasm] ⇌ D-Glucuronate [cytosol] + H+ [cytosol]
   Genes: WP_084505365.1

52. Glycine betaine transport via ABC system (periplasm)
   ATP [cytosol] + H2O [cytosol] + Glycine betaine [periplasm] → ADP [cytosol] + Glycine betaine [cytosol] + H+ [cytosol] + Phosphate [cytosol]
   Genes: WP_067652873.1 and WP_067658848.1 and WP_084505490.1

53. Glycine betaine transport via proton symport (periplasm)
   Glycine betaine [periplasm] + H+ [periplasm] → Glycine betaine [cytosol] + H+ [cytosol]
   Genes: WP_084505812.1

54. Sn-Glycerol 3-phosphate transport via ABC system (periplasm), EC 3.6.3.20
   ATP [cytosol] + H2O [cytosol] + Glycerol 3-phosphate [periplasm] → ADP [cytosol] + Glycerol 3-phosphate [cytosol] + H+ [cytosol] + Phosphate [cytosol]

55. Glycolate transport via proton symport, reversible (periplasm)
   Glycolate [periplasm] + H+ [periplasm] ⇌ Glycolate [cytosol] + H+ [cytosol]
   Genes: WP_067660610.1

56. Glycerol transport via channel (periplasm)
   Glycerol [cytosol] ⇌ Glycerol [periplasm]
   Genes: none (spontaneous)

57. Reduced glutathione via ABC system (periplasm)
   ATP [cytosol] + H2O [cytosol] + Reduced glutathione [periplasm] → ADP [cytosol] + Reduced glutathione [cytosol] + H+ [cytosol] + Phosphate [cytosol]
   Genes: WP_067648509.1 and WP_067650051.1 and WP_067655195.1 and WP_084505671.1

58. H2O transport via diffusion (periplasm)
   H2O [periplasm] ⇌ H2O [cytosol]
   Genes: WP_067654598.1 (can also be spontaneous)

59. Hexanoate transport via proton symport, reversible (periplasm)
   H+ [periplasm] + Hexanoate (n-C6:0) [periplasm] ⇌ H+ [cytosol] + Hexanoate (n-C6:0) [cytosol]

60. L-histidine transport via ABC system (periplasm), EC 3.6.3.21
   ATP [cytosol] + H2O [cytosol] + L-Histidine [periplasm] → ADP [cytosol] + H+ [cytosol] + L-Histidine [cytosol] + Phosphate [cytosol]
   Genes: WP_067649093.1 and WP_067655916.1

61. L-histidine reversible transport via proton symport (periplasm)
   H+ [periplasm] + L-Histidine [periplasm] ⇌ H+ [cytosol] + L-Histidine [cytosol]

62. L-isoleucine transport via ABC system (periplasm)
   ATP [cytosol] + H2O [cytosol] + L-Isoleucine [periplasm] → ADP [cytosol] + H+ [cytosol] + L-Isoleucine [cytosol] + Phosphate [cytosol]
   Genes: (WP_067650765.1 and WP_067655517.1 and WP_067655520.1 and WP_067657631.1) or (WP_067653865.1 and WP_067655511.1 and WP_067655517.1 and WP_067655520.1 and WP_084505648.1)

63. Na+/myo-inositol symporter (periplasm)
   Myo-Inositol [periplasm] + Sodium [periplasm] → Myo-Inositol [cytosol] + Sodium [cytosol]
   Genes: WP_084505902.1

64. Isethionate transport via ABC system (periplasm)
   ATP [cytosol] + H2O [cytosol] + Isethionic acid [periplasm] → ADP [cytosol] + H+ [cytosol] + Isethionic acid [cytosol] + Phosphate [cytosol]
   Genes: (WP_067649557.1 and WP_067649559.1 and WP_067649879.1) or (WP_067649557.1 and WP_067649559.1 and WP_067651403.1) or (WP_067649557.1 and WP_067649559.1 and WP_067651984.1) or (WP_067649557.1 and WP_067649559.1 and WP_084505267.1) or (WP_067649559.1 and WP_084505644.1 and WP_084505645.1) or (WP_067649882.1 and WP_067651868.1 and WP_084505437.1) or (WP_067649885.1 and WP_084505644.1 and WP_084505645.1) or (WP_084505643.1 and WP_084505644.1 and WP_084505645.1)

65. Lactose transport via proton aniport (periplasm)
   Lactose [cytosol] + H+ [periplasm] → H+ [cytosol] + Lactose [periplasm]
   Genes: WP_067647570.1

66. L-leucine transport via ABC system (periplasm)
   ATP [cytosol] + H2O [cytosol] + L-Leucine [periplasm] → ADP [cytosol] + H+ [cytosol] + L-Leucine [cytosol] + Phosphate [cytosol]
   Genes: (WP_067650765.1 and WP_067655517.1 and WP_067655520.1 and WP_067657631.1) or (WP_067653865.1 and WP_067655517.1 and WP_067655520.1 and WP_084505648.1) or (WP_067653865.1 and WP_067655511.1 and WP_067655517.1 and WP_067655520.1 and WP_084505648.1)

67. Manganese (Mn+2) transport in via proton symport (periplasm)
   H+ [periplasm] + Mn2+ [periplasm] → H+ [cytosol] + Mn2+ [cytosol]
   Genes: WP_067652363.1 and WP_067652365.1 and WP_067652610.1

68. Phosphatidate transport via ABC system (n-C12:0, periplasm)
   ATP [cytosol] + H2O [cytosol] + 1,2-didodecanoyl-sn-glycerol 3-phosphate [cytosol] → ADP [cytosol] + H+ [cytosol] + Phosphate [cytosol] + 1,2-didodecanoyl-sn-glycerol 3-phosphate [periplasm]
   Genes: WP_067648882.1 or WP_084505199.1

69. Phosphatidate transport via ABC system (n-C14:0, periplasm)
   ATP [cytosol] + H2O [cytosol] + 1,2-ditetradecanoyl-sn-glycerol 3-phosphate [cytosol] → ADP [cytosol] + H+ [cytosol] + Phosphate [cytosol] + 1,2-ditetradecanoyl-sn-glycerol 3-phosphate [periplasm]
   Genes: WP_067648882.1 or WP_084505199.1

70. Phosphatidate transport via ABC system (n-C14:1, periplasm)
   ATP [cytosol] + H2O [cytosol] + 1,2-ditetradec-7-enoyl-sn-glycerol 3-phosphate [cytosol] → ADP [cytosol] + H+ [cytosol] + Phosphate [cytosol] + 1,2-ditetradec-7-enoyl-sn-glycerol 3-phosphate [periplasm]
   Genes: WP_067648882.1 or WP_084505199.1

71. Phosphatidate transport via ABC system (n-C16:1, periplasm)
   ATP [cytosol] + H2O [cytosol] + 1,2-dihexadec-9-enoyl-sn-glycerol 3-phosphate [cytosol] → ADP [cytosol] + H+ [cytosol] + Phosphate [cytosol] + 1,2-dihexadec-9-enoyl-sn-glycerol 3-phosphate [periplasm]
   Genes: WP_067648882.1 or WP_084505199.1

72. Phosphatidate transport via ABC system (n-C18:1, periplasm)
   ATP [cytosol] + H2O [cytosol] + 1,2-dioctadec-11-enoyl-sn-glycerol 3-phosphate [cytosol] → ADP [cytosol] + H+ [cytosol] + Phosphate [cytosol] + 1,2-dioctadec-11-enoyl-sn-glycerol 3-phosphate [periplasm]
   Genes: WP_067648882.1 or WP_084505199.1

73. Phenylacetic acid transport via sodium symport MSF
   Sodium [periplasm] + Phenylacetic acid [periplasm] ⇌ Sodium [cytosol] + Phenylacetic acid [cytosol]

74. Phosphatidylethanolamine transport via ABC system (n-C12:0, periplasm)
   ATP [cytosol] + H2O [cytosol] + Phosphatidylethanolamine (didodecanoyl, n-C12:0) [cytosol] → ADP [cytosol] + H+ [cytosol] + Phosphate [cytosol] + Phosphatidylethanolamine (didodecanoyl, n-C12:0) [periplasm]
   Genes: WP_067648882.1 or WP_084505199.1 or WP_084505201.1

75. Phosphatidylethanolamine transport via ABC system (n-C14:0, periplasm)
   ATP [cytosol] + H2O [cytosol] + Phosphatidylethanolamine (ditetradecanoyl, n-C14:0) [cytosol] → ADP [cytosol] + H+ [cytosol] + Phosphate [cytosol] + Phosphatidylethanolamine (ditetradecanoyl, n-C14:0) [periplasm]
   Genes: WP_067648882.1 or WP_084505199.1

76. Phosphatidylethanolamine transport via ABC system (n-C14:1, periplasm)
   ATP [cytosol] + H2O [cytosol] + Phosphatidylethanolamine (ditetradec-7-enoyl, n-C14:1) [cytosol] → ADP [cytosol] + H+ [cytosol] + Phosphate [cytosol] + Phosphatidylethanolamine (ditetradec-7-enoyl, n-C14:1) [periplasm]
   Genes: WP_067648882.1 or WP_084505199.1

77. Phosphatidylethanolamine transport via ABC system (n-C16:0, periplasm)
   ATP [cytosol] + H2O [cytosol] + Phosphatidylethanolamine (dihexadecanoyl, n-C16:0) [cytosol] → ADP [cytosol] + H+ [cytosol] + Phosphate [cytosol] + Phosphatidylethanolamine (dihexadecanoyl, n-C16:0) [periplasm]
   Genes: WP_067648882.1 or WP_084505199.1 or WP_084505201.1

78. Phosphatidylethanolamine transport via ABC system (n-C16:1, periplasm)
   ATP [cytosol] + H2O [cytosol] + Phosphatidylethanolamine (dihexadec-9enoyl, n-C16:1) [cytosol] → ADP [cytosol] + H+ [cytosol] + Phosphate [cytosol] + Phosphatidylethanolamine (dihexadec-9enoyl, n-C16:1) [periplasm]
   Genes: WP_067648882.1 or WP_084505199.1 or WP_084505201.1

79. Phosphatidylethanolamine transport via ABC system (n-C18:0, periplasm)
   ATP [cytosol] + H2O [cytosol] + Phosphatidylethanolamine (dioctadecanoyl, n-C18:0) [cytosol] → ADP [cytosol] + H+ [cytosol] + Phosphate [cytosol] + Phosphatidylethanolamine (dioctadecanoyl, n-C18:0) [periplasm]
   Genes: WP_067648882.1 or WP_084505199.1 or WP_084505201.1

80. Phosphatidylethanolamine transport via ABC system (n-C18:1, periplasm)
   ATP [cytosol] + H2O [cytosol] + Phosphatidylethanolamine (dioctadec-11-enoyl, n-C18:1) [cytosol] → ADP [cytosol] + H+ [cytosol] + Phosphate [cytosol] + Phosphatidylethanolamine (dioctadec-11-enoyl, n-C18:1) [periplasm]
   Genes: WP_067648882.1 or WP_084505199.1 or WP_084505201.1

81. Phosphatidylglycerol transport via ABC system (n-C12:0, periplasm)
   ATP [cytosol] + H2O [cytosol] + Phosphatidylglycerol (didodecanoyl, n-C12:0) [cytosol] → ADP [cytosol] + H+ [cytosol] + Phosphate [cytosol] + Phosphatidylglycerol (didodecanoyl, n-C12:0) [periplasm]
   Genes: WP_067648882.1 or WP_084505199.1

82. Phosphatidylglycerol transport via ABC system (n-C14:0, periplasm)
   ATP [cytosol] + H2O [cytosol] + Phosphatidylglycerol (ditetradecanoyl, n-C14:0) [cytosol] → ADP [cytosol] + H+ [cytosol] + Phosphate [cytosol] + Phosphatidylglycerol (ditetradecanoyl, n-C14:0) [periplasm]
   Genes: WP_067648882.1 or WP_084505199.1

83. Phosphatidylglycerol transport via ABC system (n-C14:1, periplasm)
   ATP [cytosol] + H2O [cytosol] + Phosphatidylglycerol (ditetradec-7-enoyl, n-C14:1) [cytosol] → ADP [cytosol] + H+ [cytosol] + Phosphate [cytosol] + Phosphatidylglycerol (ditetradec-7-enoyl, n-C14:1) [periplasm]
   Genes: WP_067648882.1 or WP_084505199.1

84. Phosphatidylglycerol transport via ABC system (n-C16:0, periplasm)
   ATP [cytosol] + H2O [cytosol] + Phosphatidylglycerol (dihexadecanoyl, n-C16:0) [cytosol] → ADP [cytosol] + H+ [cytosol] + Phosphate [cytosol] + Phosphatidylglycerol (dihexadecanoyl, n-C16:0) [periplasm]
   Genes: WP_067648882.1 or WP_084505199.1

85. Phosphatidylglycerol transport via ABC system (n-C16:1, periplasm)
   ATP [cytosol] + H2O [cytosol] + Phosphatidylglycerol (dihexadec-9-enoyl, n-C16:1) [cytosol] → ADP [cytosol] + H+ [cytosol] + Phosphate [cytosol] + Phosphatidylglycerol (dihexadec-9-enoyl, n-C16:1) [periplasm]
   Genes: WP_067648882.1 or WP_084505199.1

86. Phosphatidylglycerol transport via ABC system (n-C18:0, periplasm)
   ATP [cytosol] + H2O [cytosol] + Phosphatidylglycerol (dioctadecanoyl, n-C18:0) [cytosol] → ADP [cytosol] + H+ [cytosol] + Phosphate [cytosol] + Phosphatidylglycerol (dioctadecanoyl, n-C18:0) [periplasm]
   Genes: WP_067648882.1 or WP_084505199.1

87. Phosphatidylglycerol transport via ABC system (n-C18:1, periplasm)
   ATP [cytosol] + H2O [cytosol] + Phosphatidylglycerol (dioctadec-11-enoyl, n-C18:1) [cytosol] → ADP [cytosol] + H+ [cytosol] + Phosphate [cytosol] + Phosphatidylglycerol (dioctadec-11-enoyl, n-C18:1) [periplasm]
   Genes: WP_067648882.1 or WP_084505199.1

88. Phosphatidylglycerophosphate transport via ABC system (n-C16:0, periplasm)
   ATP [cytosol] + H2O [cytosol] + Phosphatidylglycerophosphate (dihexadecanoyl, n-C16:0) [cytosol] → ADP [cytosol] + H+ [cytosol] + Phosphate [cytosol] + Phosphatidylglycerophosphate (dihexadecanoyl, n-C16:0) [periplasm]
   Genes: WP_067648882.1 or WP_084505199.1 or WP_084505201.1

89. Protoheme transport via ABC system (periplasm), EC 3.6.3.41
   ATP [cytosol] + H2O [cytosol] + Protoheme [cytosol] → ADP [cytosol] + H+ [cytosol] + Phosphate [cytosol] + Protoheme [periplasm]

90. H+/Propionate symporter (periplasm)
   H+ [periplasm] + Propionate (n-C3:0) [periplasm] → H+ [cytosol] + Propionate (n-C3:0) [cytosol]
   Genes: WP_067655303.1

91. Na+/Propionate symporter (periplasm)
   Sodium [periplasm] + Propionate (n-C3:0) [periplasm] → Sodium [cytosol] + Propionate (n-C3:0) [cytosol]
   Genes: WP_067655303.1

92. L-proline transport via ABC system (periplasm)
   ATP [cytosol] + H2O [cytosol] + L-Proline [periplasm] → ADP [cytosol] + H+ [cytosol] + Phosphate [cytosol] + L-Proline [cytosol]
   Genes: WP_067652873.1 and WP_067658848.1 and WP_084505490.1

93. L-proline reversible transport via proton symport (periplasm)
   H+ [periplasm] + L-Proline [periplasm] ⇌ H+ [cytosol] + L-Proline [cytosol]
   Genes: WP_084505812.1

94. Pyruvate transport via sodium symport
   Sodium [periplasm] + Pyruvate [periplasm] → Sodium [cytosol] + Pyruvate [cytosol]
   Genes: WP_067655303.1

95. Salmochelin S4 transport via ABC system periplasm
   ATP [cytosol] + H2O [cytosol] + Salmochelin-S4 [cytosol] → ADP [cytosol] + H+ [cytosol] + Phosphate [cytosol] + Salmochelin-S4 [periplasm]
   Genes: WP_084505474.1

96. Shikimate transport in via proton symport (periplasm)
   H+ [periplasm] + Shikimate [periplasm] → H+ [cytosol] + Shikimate [cytosol]
   Genes: WP_067653383.1

97. Sulfoacetate transport via ABC system (periplasm)
   ATP [cytosol] + H2O [cytosol] + Sulfoacetate [periplasm] → ADP [cytosol] + H+ [cytosol] + Phosphate [cytosol] + Sulfoacetate [cytosol]
   Genes: (WP_067649559.1 and WP_084505644.1 and WP_084505645.1) or (WP_067649882.1 and WP_067651868.1 and WP_084505437.1) or (WP_084505643.1 and WP_084505644.1 and WP_084505645.1)

98. D Tartrate facilitated transport periplasm
   D-tartrate [periplasm] ⇌ D-tartrate [cytosol]

99. L-threonine transport via ABC system (periplasm)
   ATP [cytosol] + H2O [cytosol] + L-Threonine [periplasm] → ADP [cytosol] + H+ [cytosol] + Phosphate [cytosol] + L-Threonine [cytosol]
   Genes: WP_067653865.1 and WP_067655511.1 and WP_067655517.1 and WP_067655520.1 and WP_084505648.1

100. L-threonine reversible transport via proton symport (periplasm)
   H+ [periplasm] + L-Threonine [periplasm] ⇌ H+ [cytosol] + L-Threonine [cytosol]

101. Urea transport via facilitate diffusion (periplasm)
   Urea [periplasm] ⇌ Urea [cytosol]

102. L-arginine transport via ABC system (periplasm), EC 3.6.3.21
   ATP [cytosol] + H2O [cytosol] + L-Arginine [periplasm] → ADP [cytosol] + L-Arginine [cytosol] + H+ [cytosol] + Phosphate [cytosol]
   Genes: WP_067649093.1 and WP_067655916.1

103. Arginine/ornithine antiporter (periplasm)
   Ornithine [cytosol] + L-Arginine [periplasm] ⇌ L-Arginine [cytosol] + Ornithine [periplasm]
   Genes: WP_067652133.1

104. L-arginine transport out via proton antiport (cytoplasm to periplasm)
   L-Arginine [cytosol] + H+ [periplasm] → H+ [cytosol] + L-Arginine [periplasm]
   Genes: WP_067654819.1

105. Arsenate reversible transport via symport (periplasm)
   H+ [periplasm] + Arsenate [periplasm] ⇌ Arsenate [cytosol] + H+ [cytosol]

106. Arsenate transporter via sodium antiport (periplasm)
   Arsenate [cytosol] + Sodium [periplasm] → Sodium [cytosol] + Arsenate [periplasm]
   Genes: WP_067660110.1

107. L-lysine transport via ABC system (periplasm), EC 3.6.3.21
   ATP [cytosol] + H2O [cytosol] + L-Lysine [periplasm] → ADP [cytosol] + H+ [cytosol] + L-Lysine [cytosol] + Phosphate [cytosol]
   Genes: WP_067649093.1 and WP_067655916.1

108. L-lysine transport out via proton antiport (cytoplasm to periplasm)
   L-Lysine [cytosol] + H+ [periplasm] → H+ [cytosol] + L-Lysine [periplasm]
   Genes: WP_067648240.1 or WP_067654819.1

109. Melibiose transport in via symport (periplasm)
   H+ [periplasm] + Melibiose [periplasm] → H+ [cytosol] + Melibiose [cytosol]

110. Melibiose transport in via antiport (periplasm)
   Melibiose [cytosol] + H+ [periplasm] → H+ [cytosol] + Melibiose [periplasm]
   Genes: WP_067647570.1

Genes: WP_067655303.1, WP_067653859.1, WP_067649093.1, WP_067655916.1, WP_067652133.1, WP_067654819.1, WP_067660110.1, WP_067656967.1, WP_067649557.1, WP_067649559.1, WP_067651403.1, WP_067651984.1, WP_084505267.1, WP_084505644.1, WP_084505645.1, WP_067649882.1, WP_067651868.1, WP_084505437.1, WP_084505643.1, WP_067655274.1, WP_067652873.1, WP_067658848.1, WP_084505490.1, WP_084505812.1, WP_067648226.1, WP_067647570.1, WP_084505343.1, WP_067660610.1, WP_067649879.1, WP_067649885.1, WP_067654673.1, WP_084505474.1, WP_067647108.1, WP_084505750.1, WP_067649294.1, WP_084505365.1, WP_067648509.1, WP_067650051.1, WP_067655195.1, WP_084505671.1, WP_067654598.1, WP_067650765.1, WP_067655517.1, WP_067655520.1, WP_067657631.1, WP_067653865.1, WP_067655511.1, WP_084505648.1, WP_084505902.1, WP_067648240.1, WP_067652363.1, WP_067652365.1, WP_067652610.1, WP_067648882.1, WP_084505199.1, WP_084505201.1, WP_067653383.1

Subsystem: Transport, Inner Membrane